NF-kappa B signaling pathway - Trichechus manatus latirostris (Florida manatee)
KEGG pathway tmu04064
Organism: Trichechus manatus latirostris (Florida manatee) (Eukaryotes > Animals > Mammals > other Eutheria)
The steps and any description are KEGG's general ones. This genome's genes are matched to them by orthology.
Class: Environmental Information Processing > Signal transduction

Interactions and regulation (reference wiring, genes placed by orthology):
Key: -> activation, -| inhibition, => induced expression, =| repressed expression, --- binding, -+- dissociation, ..> indirect effect, -/- lost interaction, ... state change.
111819117 [TRAV] group (111819117 [TRAV], 101342429 [TRBV], 101361451 [TRBV], 105756611 [TRBV]) --- 101347632 [ZAP70]
101347632 [ZAP70] -> LAT (phosphorylation)
LAT -> PLCG1
PRKCQ -> CARD10/CARD11/CARD14 (phosphorylation)
IL1B -> IL1R1
IL1R1 -> the complex of IRAK1/IRAK4 + MYD88 + TRAF6
the complex of IRAK1/IRAK4 + MYD88 + TRAF6 -> the complex of TAB1/TAB2/TAB3 + MAP3K7
111820845 [IGH] --- SYK
SYK -> BTK (phosphorylation)
the complex of BTK + BLNK -> PLCG2
PRKCB -> CARD10/CARD11/CARD14 (phosphorylation)
TNF -> TNFRSF1A
TNFRSF1A -> the complex of TRAF2/TRAF5 + RIPK1 + TRADD
the complex of TRAF2/TRAF5 + RIPK1 + TRADD -> the complex of TAB1/TAB2/TAB3 + MAP3K7
EDA -> EDAR
EDAR --- EDARADD
EDARADD --- TRAF6
TRAF6 -> the complex of TAB1/TAB2/TAB3 + MAP3K7
EDA -> EDA2R
EDA2R --- the complex of TRAF3 + TRAF6
the complex of TRAF3 + TRAF6 -> the complex of TAB1/TAB2/TAB3 + MAP3K7
BIRC2/BIRC3 ubiquitinates RIPK1
CYLD -| TRAF6
MAP3K7 -> IKBKB (phosphorylation)
IKBKB phosphorylates NFKBIA
NFKBIA -+- the complex of NFKB1 + RELA
the complex of NFKB1 + RELA => BIRC2/BIRC3; XIAP; BCL2L1; BCL2; GADD45B/GADD45A/GADD45G; TRAF1/TRAF2; 101360563 [BCL2A1]; NFKB2; CXCL8; IL1B; TNF; TNFAIP3; NFKBIA; PTGS2; 101353264 [CCL4]; 101346678 [CXCL1_2_3]/101357988 [CXCL1_2_3]; VCAM1
NFKB1 => CFLAR
101344479 [CD14]/101344727 [CD14] -> TLR4
TLR4 -> the complex of TIRAP + MYD88; the complex of TICAM2 + TICAM1
the complex of TICAM2 + TICAM1 -> the complex of RIPK1 + TRAF6
the complex of RIPK1 + TRAF6 -> the complex of TAB1/TAB2/TAB3 + MAP3K7
the complex of TIRAP + MYD88 -> the complex of IRAK1/IRAK4 + TRAF6
the complex of IRAK1/IRAK4 + TRAF6 -> the complex of TAB1/TAB2/TAB3 + MAP3K7
TRIM25/101354577 [TRIM25] ubiquitinates RIGI
RIGI -> TRAF2/TRAF6
TRAF2/TRAF6 -> the complex of TAB1/TAB2/TAB3 + MAP3K7
PPP1R13L -| RELA
CD40LG -> CD40
CD40 --- TRAF6; the complex of TRAF2 + TRAF3
the complex of TRAF2 + TRAF3 -> MAP3K14
MAP3K14 -> CHUK (phosphorylation)
CHUK -> NFKB2 (phosphorylation)
BIRC2/BIRC3 ubiquitinates TRAF3
CSNK2A2/CSNK2A1/CSNK2B phosphorylates NFKBIA
NFKBIA -+- the complex of NFKB1 + RELA
the complex of NFKB1 + RELA => BCL2L1; 101360563 [BCL2A1]
NFKBIA -+- the complex of NFKB1 + RELA
the complex of NFKB1 + RELA => PLAU; BCL2L1
TNFSF11 -> TNFRSF11A
TNFRSF11A --- the complex of TRAF6 + TRAF2
the complex of TRAF6 + TRAF2 -> MAP3K14; the complex of TAB1/TAB2/TAB3 + MAP3K7
the complex of LTA + LTB -> LTBR
LTBR --- the complex of TRAF2 + TRAF5; the complex of TRAF2 + TRAF3
the complex of TRAF2 + TRAF5 -> MAP3K14
MAP3K14 -> the complex of TAB1/TAB2/TAB3 + MAP3K7
the complex of TRAF2 + TRAF3 -> MAP3K14
TNFSF14 -> LTBR
TNFSF13B -> TNFRSF13C
TNFRSF13C --- the complex of TRAF2 + TRAF3
the complex of TRAF2 + TRAF3 -> MAP3K14; BTK
BTK -> the complex of IKBKG + CHUK + IKBKB
EDA2R --- the complex of TRAF3 + TRAF6
the complex of TRAF3 + TRAF6 -> MAP3K14
the complex of RELB + NFKB2 => CCL19; CCL21; CXCL12; TNFSF13B; ICAM1

Genes:
PLCG1 (101359597): 1-phosphatidylinositol 4,5-bisphosphate phosphodiesterase gamma-1 isoform X2 [K01116; EC 3.1.4.11]
PLAU (101350586): urokinase plasminogen activator [K01348; EC 3.4.21.73]
BCL2 (101347007): apoptosis regulator Bcl-2 isoform X1 [K02161]
101360563: bcl-2-related protein A1 [K02162]
NFKB1 (101351866): nuclear factor NF-kappa-B p105 subunit isoform X1 [K02580]
RIPK1 (101341436): receptor-interacting serine/threonine-protein kinase 1 [K02861; EC 2.7.11.1]
CSNK2A2 (101349005): casein kinase II subunit alpha [K03097; EC 2.7.11.1]
CSNK2A1 (101350263): casein kinase II subunit alpha [K03097; EC 2.7.11.1]
CSNK2B (101345345): casein kinase II subunit beta [K03115]
TNF (101342656): tumor necrosis factor [K03156]
LTB (101342909): lymphotoxin-beta isoform X1 [K03157]
TNFRSF1A (101341867): tumor necrosis factor receptor superfamily member 1A [K03158]
LTBR (101350096): tumor necrosis factor receptor superfamily member 3 [K03159]
CD40 (101345594): tumor necrosis factor receptor superfamily member 5 isoform X2 [K03160]
CD40LG (101354525): CD40 ligand [K03161]
TRADD (101341635): tumor necrosis factor receptor type 1-associated DEATH domain protein [K03171]
TRAF1 (101350627): TNF receptor-associated factor 1 [K03172]
TRAF2 (101354911): TNF receptor-associated factor 2 [K03173; EC 2.3.2.27]
TRAF3 (101347503): TNF receptor-associated factor 3 isoform X1 [K03174]
TRAF6 (101345331): TNF receptor-associated factor 6 [K03175; EC 2.3.2.27]
IL1R1 (101358013): interleukin 1 receptor type I [K04386]
101344479: LOW QUALITY PROTEIN: monocyte differentiation antigen CD14 [K04391]
101344727: monocyte differentiation antigen CD14 [K04391]
GADD45B (101348099): growth arrest and DNA-damage-inducible protein [K04402]
GADD45A (101353013): growth arrest and DNA-damage-inducible protein [K04402]
GADD45G (101361119): growth arrest and DNA-damage-inducible protein [K04402]
TAB1 (101344618): TGF-beta-activated kinase 1 and MAP3K7-binding protein 1 [K04403]
TAB2 (101355146): TGF-beta-activated kinase 1 and MAP3K7-binding protein 2 [K04404]
MAP3K7 (101346094): mitogen-activated protein kinase kinase kinase 7 [K04427; EC 2.7.11.25]
MAP3K14 (101343418): mitogen-activated protein kinase kinase kinase 14 [K04466; EC 2.7.11.25]
CHUK (101341290): inhibitor of nuclear factor kappa-B kinase subunit alpha isoform X1 [K04467; EC 2.7.11.10]
NFKB2 (101352683): nuclear factor NF-kappa-B p100 subunit isoform X1 [K04469]
IL1B (101359415): interleukin-1 beta [K04519]
BCL2L1 (101346361): bcl-2-like protein 1 isoform X1 [K04570]
CFLAR (101343780): CASP8 and FADD-like apoptosis regulator isoform X1 [K04724]
XIAP (101346318): E3 ubiquitin-protein ligase XIAP isoform X1 [K04725; EC 2.3.2.27]
ATM (101355206): serine-protein kinase ATM isoform X1 [K04728; EC 2.7.11.1]
111821652: serine-protein kinase ATM-like [K04728; EC 2.7.11.1]
MYD88 (101341326): myeloid differentiation primary response protein MyD88 isoform X1 [K04729]
IRAK1 (101350273): interleukin-1 receptor-associated kinase 1 [K04730; EC 2.7.11.1]
IRAK4 (101349224): interleukin-1 receptor-associated kinase 4 isoform X1 [K04733; EC 2.7.11.1]
NFKBIA (101355353): NF-kappa-B inhibitor alpha [K04734]
RELA (101361706): transcription factor p65 [K04735]
TNFRSF11A (101355445): tumor necrosis factor receptor superfamily member 11A [K05147]
TNFRSF13C (101359471): tumor necrosis factor receptor superfamily member 13C [K05151]
EDAR (101340260): tumor necrosis factor receptor superfamily member EDAR [K05162]
EDA2R (101351163): tumor necrosis factor receptor superfamily member 27 [K05163]
LY96 (101358042): lymphocyte antigen 96 [K05400]
TIRAP (101355274): toll-interleukin 1 receptor (TIR) domain-containing adaptor protein [K05403]
TICAM2 (105756311): TRIF-related adaptor molecule [K05409]
LTA (101342393): lymphotoxin-alpha [K05468]
TNFSF11 (101342165): tumor necrosis factor ligand superfamily member 11 [K05473]
TNFSF13B (101340999): tumor necrosis factor ligand superfamily member 13B [K05476]
TNFSF14 (101351243): tumor necrosis factor ligand superfamily member 14 [K05477]
EDA (101354091): ectodysplasin-A [K05480]
101346678: growth-regulated alpha protein-like [K05505]
101357988: growth-regulated protein homolog gamma-like [K05505]
CCL19 (101360215): C-C motif chemokine 19 [K05512]
TICAM1 (101358234): TIR domain-containing adapter molecule 1 [K05842]
LYN (101353037): tyrosine-protein kinase Lyn isoform X1 [K05854; EC 2.7.10.2]
SYK (101351806): tyrosine-protein kinase SYK isoform X2 [K05855; EC 2.7.10.2]
LCK (101358037): tyrosine-protein kinase Lck isoform X2 [K05856; EC 2.7.10.2]
PLCG2 (101346393): 1-phosphatidylinositol 4,5-bisphosphate phosphodiesterase gamma-2 isoform X1 [K05859; EC 3.1.4.11]
ICAM1 (101343257): intercellular adhesion molecule 1 [K06490]
VCAM1 (101345146): vascular cell adhesion protein 1 isoform X1 [K06527]
111820845: LOW QUALITY PROTEIN: uncharacterized protein LOC111820845 [K06856]
IKBKB (101351256): inhibitor of nuclear factor kappa-B kinase subunit beta isoform X1 [K07209; EC 2.7.11.10]
IKBKG (101347574): NF-kappa-B essential modulator isoform X1 [K07210]
101347632: tyrosine-protein kinase ZAP-70 [K07360; EC 2.7.10.2]
LAT (101356413): linker for activation of T-cells family member 1 isoform X2 [K07362]
CARD11 (101340854): caspase recruitment domain-containing protein 11 [K07367]
BCL10 (101347552): B-cell CLL/lymphoma 10 [K07368]
MALT1 (101343517): mucosa-associated lymphoid tissue lymphoma translocation protein 1 [K07369; EC 3.4.22.-]
BTK (101356880): tyrosine-protein kinase BTK isoform X2 [K07370; EC 2.7.10.2]
BLNK (101351552): B-cell linker protein isoform X1 [K07371]
CYLD (101340355): ubiquitin carboxyl-terminal hydrolase CYLD isoform X1 [K08601; EC 3.4.19.12]
RELB (101349922): transcription factor RelB [K09253]
TRAF5 (101358050): TNF receptor-associated factor 5 [K09849]
CXCL8 (101358515): interleukin 8 [K10030]
CXCL12 (101347066): stromal cell-derived factor 1 [K10031]
PIDD1 (101344514): leucine-rich repeats and death domain-containing protein [K10130]
TLR4 (101353470): toll-like receptor 4 [K10160]
UBE2I (101351925): SUMO-conjugating enzyme UBC9 [K10577]
TRIM25 (101344128): E3 ubiquitin/ISG15 ligase TRIM25 isoform X1 [K10652; EC 2.3.2.27]
101354577: E3 ubiquitin/ISG15 ligase TRIM25-like [K10652; EC 2.3.2.27]
111819117: uncharacterized protein LOC111819117 [K10784]
101342429: uncharacterized protein LOC101342429 [K10785]
101361451: LOW QUALITY PROTEIN: uncharacterized protein LOC101361451 [K10785]
105756611: uncharacterized protein LOC105756611 [K10785]
TNFAIP3 (101345067): tumor necrosis factor alpha-induced protein 3 isoform X1 [K11859; EC 3.4.19.12]
PTGS2 (101345018): prostaglandin G/H synthase 2 [K11987; EC 1.14.99.1]
RIGI (101340796): probable ATP-dependent RNA helicase DDX58 [K12646; EC 5.6.2.6]
TAB3 (101355476): TAK1-binding protein 3 [K12793]
101353264: C-C motif chemokine 4 [K12964]
BIRC2 (101342531): baculoviral IAP repeat-containing protein 2 [K16060]
BIRC3 (101342785): baculoviral IAP repeat-containing protein 3 isoform X1 [K16060]
CCL21 (101359954): C-C motif chemokine 21 [K16062]
PIAS4 (101341332): E3 SUMO-protein ligase PIAS4 [K16065; EC 2.3.2.27]
ERC1 (101358852): ELKS/Rab6-interacting/CAST family member 1 [K16072]
PRKCQ (101355872): novel protein kinase C theta type [K18052; EC 2.7.11.13]
PRKCB (101356454): classical protein kinase C beta type [K19662; EC 2.7.11.13]
CARD10 (101356615): caspase recruitment domain-containing protein 10 [K20912]
CARD14 (101345873): caspase recruitment domain-containing protein 14 [K20913]
EDARADD (101346724): ectodysplasin-A receptor-associated adapter protein [K23324]
PARP1 (101357711): poly [ADP-ribose] polymerase 1 [K24070; EC 2.4.2.30]
PPP1R13L (101354528): RelA-associated inhibitor [K27356]
